Valine, leucine and isoleucine biosynthesis - Nocardiopsis eucommiae
KEGG pathway nec00290
Organism: Nocardiopsis eucommiae (Prokaryotes > Bacteria > Actinomycetota > Nocardiopsis)
Derived from the reference map by orthology, which does not show that the pathway is active here.
Class: Metabolism > Amino acid metabolism

Leucine biosynthesis, 2-oxoisovalerate => 2-oxoisocaproate (module M00432, complete in this genome)
1. 3-Methyl-2-oxobutanoic acid + Acetyl-CoA => alpha-Isopropylmalate. alpha-Isopropylmalate + CoA <=> Acetyl-CoA + 3-Methyl-2-oxobutanoic acid + H2O (R01213, EC 2.3.3.13). Catalysed by 2-isopropylmalate synthase: leuA (KGD82_19330).
2. alpha-Isopropylmalate <=> (2R,3S)-3-Isopropylmalate. alpha-Isopropylmalate <=> 2-Isopropylmaleate + H2O (R03968, EC 4.2.1.33). Catalysed by 3-isopropylmalate/(R)-2-methylmalate dehydratase large subunit: leuC (KGD82_22445); 3-isopropylmalate/(R)-2-methylmalate dehydratase small subunit: leuD (KGD82_22440). Then: (2R,3S)-3-Isopropylmalate <=> 2-Isopropylmaleate + H2O (R04001, EC 4.2.1.33). Catalysed by 3-isopropylmalate/(R)-2-methylmalate dehydratase large subunit: leuC; 3-isopropylmalate/(R)-2-methylmalate dehydratase small subunit: leuD.
3. (2R,3S)-3-Isopropylmalate => 4-Methyl-2-oxopentanoate. (2R,3S)-3-Isopropylmalate + NAD+ <=> (2S)-2-Isopropyl-3-oxosuccinate + NADH + H+ (R04426, EC 1.1.1.85). Catalysed by 3-isopropylmalate dehydrogenase: KGD82_22545. Then: 4-Methyl-2-oxopentanoate + CO2 <=> (2S)-2-Isopropyl-3-oxosuccinate (R01652). Non-enzymatic.

Valine/isoleucine biosynthesis, pyruvate => valine / 2-oxobutanoate => isoleucine (module M00019, partly present)
1. Pyruvate => (S)-2-Acetolactate. (S)-2-Acetolactate + CO2 <=> 2 Pyruvate (R00226, EC 2.2.1.6). Catalysed by acetolactate synthase I/II/III large subunit: KGD82_18400, KGD82_09670.
2. (S)-2-Acetolactate <=> 3-Hydroxy-3-methyl-2-oxobutanoic acid (R05071, EC 1.1.1.86). Catalysed by ketol-acid reductoisomerase: ilvC (KGD82_22585).
3. 3-Hydroxy-3-methyl-2-oxobutanoic acid <=> (R)-2,3-Dihydroxy-3-methylbutanoate. (R)-2,3-Dihydroxy-3-methylbutanoate + NADP+ <=> 3-Hydroxy-3-methyl-2-oxobutanoic acid + NADPH + H+ (R04440, EC 1.1.1.86). Catalysed by ketol-acid reductoisomerase: ilvC.
* Alternative to steps 2-3: (S)-2-Acetolactate => (R)-2,3-Dihydroxy-3-methylbutanoate. (R)-2,3-Dihydroxy-3-methylbutanoate + NADP+ <=> (S)-2-Acetolactate + NADPH + H+ (R04439, EC 1.1.1.86). Catalysed by ketol-acid reductoisomerase: ilvC.
4. (R)-2,3-Dihydroxy-3-methylbutanoate => 3-Methyl-2-oxobutanoic acid. (R)-2,3-Dihydroxy-3-methylbutanoate <=> 3-Methyl-2-oxobutanoic acid + H2O (R04441, EC 4.2.1.9). Catalysed by dihydroxy-acid dehydratase: ilvD (KGD82_06365).
5. 3-Methyl-2-oxobutanoic acid => L-Valine. L-Valine + 2-Oxoglutarate <=> 3-Methyl-2-oxobutanoic acid + L-Glutamate (R01214, EC 2.6.1.42). Catalysed by branched-chain amino acid aminotransferase: KGD82_22540, KGD82_08310.
6. New starting compound: 2-Oxobutanoate => (S)-2-Aceto-2-hydroxybutanoate. Pyruvate + 2-Oxobutanoate <=> (S)-2-Aceto-2-hydroxybutanoate + CO2 (R08648, EC 2.2.1.6). Catalysed by acetolactate synthase I/II/III large subunit: KGD82_18400, KGD82_09670.
7. (S)-2-Aceto-2-hydroxybutanoate <=> (R)-3-Hydroxy-3-methyl-2-oxopentanoate (R05069, EC 1.1.1.86). Catalysed by ketol-acid reductoisomerase: ilvC.
8. (R)-3-Hydroxy-3-methyl-2-oxopentanoate <=> (R)-2,3-Dihydroxy-3-methylpentanoate. (R)-2,3-Dihydroxy-3-methylpentanoate + NADP+ <=> (R)-3-Hydroxy-3-methyl-2-oxopentanoate + NADPH + H+ (R05068, EC 1.1.1.86). Catalysed by ketol-acid reductoisomerase: ilvC.
9. (R)-2,3-Dihydroxy-3-methylpentanoate => (S)-3-Methyl-2-oxopentanoic acid. (R)-2,3-Dihydroxy-3-methylpentanoate <=> (S)-3-Methyl-2-oxopentanoic acid + H2O (R05070, EC 4.2.1.9). Catalysed by dihydroxy-acid dehydratase: ilvD.
10. (S)-3-Methyl-2-oxopentanoic acid => L-Isoleucine. L-Isoleucine + 2-Oxoglutarate <=> (S)-3-Methyl-2-oxopentanoic acid + L-Glutamate (R02199, EC 2.6.1.42). Catalysed by branched-chain amino acid aminotransferase: KGD82_22540, KGD82_08310.

Isoleucine biosynthesis, pyruvate => 2-oxobutanoate (module M00535, partly present)
1. Pyruvate => (R)-2-Methylmalate. Reaction R07399. No gene is listed for this step.
2. (R)-2-Methylmalate => 2-Methylmaleate. (R)-2-Methylmalate <=> 2-Methylmaleate + H2O (R03896, EC 4.2.1.35). Catalysed by 3-isopropylmalate/(R)-2-methylmalate dehydratase large subunit: leuC; 3-isopropylmalate/(R)-2-methylmalate dehydratase small subunit: leuD.
3. 2-Methylmaleate => D-erythro-3-Methylmalate. 2-Methylmaleate + H2O <=> D-erythro-3-Methylmalate (R03898, EC 4.2.1.35). Catalysed by 3-isopropylmalate/(R)-2-methylmalate dehydratase large subunit: leuC; 3-isopropylmalate/(R)-2-methylmalate dehydratase small subunit: leuD.
4. D-erythro-3-Methylmalate => 2-Oxobutanoate. 2-Oxobutanoate + CO2 + NADH + H+ <=> D-erythro-3-Methylmalate + NAD+ (R00994, EC 1.1.1.85). Catalysed by 3-isopropylmalate dehydrogenase: KGD82_22545.

Further reactions
* L-Threonine => 2-Oxobutanoate. L-Threonine <=> 2-Oxobutanoate + Ammonia (R00996, EC 4.3.1.19). Catalysed by threonine dehydratase: KGD82_12395.
* L-Leucine <=> 4-Methyl-2-oxopentanoate. L-Leucine + 2-Oxoglutarate <=> 4-Methyl-2-oxopentanoate + L-Glutamate (R01090, EC 2.6.1.42). Catalysed by branched-chain amino acid aminotransferase: KGD82_22540, KGD82_08310.

Modules complete in this genome
* Leucine biosynthesis, 2-oxoisovalerate => 2-oxoisocaproate (M00432)
